Organism: Sphingobium chungbukense. Proteins placed by automatic annotation (unreviewed entries).

Member: glycine hydroxymethyltransferase (EC 2.1.2.1); D-alanine 2-hydroxymethyltransferase (EC 2.1.2.7). Genes: glyA (YP76_20860, A0A0M3AKR3), glyA (YP76_06175, A0A0M3ARJ0)
  (6R)-5,10-methylene-5,6,7,8-tetrahydrofolate + glycine + H2O = (6S)-5,6,7,8-tetrahydrofolate + L-serine [RHEA:15481]
  (6R)-5,10-methylene-5,6,7,8-tetrahydrofolate + D-alanine + H2O = 2-methylserine + (6S)-5,6,7,8-tetrahydrofolate [RHEA:10064]
Member: methylenetetrahydrofolate reductase (NADH) (EC 1.5.1.54); methylenetetrahydrofolate reductase [NAD(P)H] (EC 1.5.1.20). Genes: YP76_01685 (A0A0M3ATB2)
  (6S)-5-methyl-5,6,7,8-tetrahydrofolate + NAD(+) = (6R)-5,10-methylene-5,6,7,8-tetrahydrofolate + NADH + H(+) [RHEA:19821]
Member: methenyltetrahydrofolate cyclohydrolase (EC 3.5.4.9); methylenetetrahydrofolate dehydrogenase (NADP(+)) (EC 1.5.1.5). Genes: folD (YP76_01460, A0A0M3AT68)
  (6R)-5,10-methenyltetrahydrofolate + H2O = (6R)-10-formyltetrahydrofolate + H(+) [RHEA:23700]
  (6R)-5,10-methylene-5,6,7,8-tetrahydrofolate + NADP(+) = (6R)-5,10-methenyltetrahydrofolate + NADPH [RHEA:22812]

Pathway: tetrahydrofolate interconversion (one-carbon metabolism) in Sphingobium chungbukense.
